L-cysteine biosynthesis in Acinetobacter indicus CIP 110367

Class: Amino-acid biosynthesis. Proteins placed by automatic annotation (unreviewed entries).

Sub-pathway: L-cysteine from L-serine
Step 2 of 2: cysteine synthase (EC 2.5.1.47). Genes: P253_02179 (V2UFZ7), P253_00868 (V2UN20)
  O-acetyl-L-serine + hydrogen sulfide = L-cysteine + acetate [RHEA:14829]
